C3orf18
Organism: Homo sapiens

Predicted complexes listed under this subunit:
1. ARMH3, C3orf18 [hu.MAP3]
2. DNAJC14, C3orf18 [hu.MAP3]
3. ARMH3, OPALIN, C3orf18 [hu.MAP3]